16bestgem Chordaria linearis: heme b biosynthesis II (oxygen-independent)
Organism: Chordaria linearis
3 reactions and 9 genes.

- protoheme + 2 H+ ⇌ protoporphyrin IX + Fe2+ in the cytosol. Protoporphyrin ferro-lyase, encoded by (C_linearis_contig43_10619_1) or (C_linearis_contig45_10946_1) or (C_linearis_contig23_5858_1) or (C_linearis_contig2_5004_1).
- 4 H+ + uroporphyrinogen-III → coproporphyrinogen III + 4 CO2 in the cytosol. Uroporphyrinogen-III carboxy-lyase, encoded by (C_linearis_contig66_13909_1) or (C_linearis_contig66_13906_1) or (C_linearis_contig112_1516_1) or (C_linearis_contig107_1041_1).
- 2 S-adenosyl-L-methionine + coproporphyrinogen III → protoporphyrinogen IX + 2 CO2 + 2 L-methionine + 2 5'-deoxyadenosine in the cytosol. coproporphyrinogen-III:S-adenosyl-L-methionine, encoded by C_linearis_contig32_8565_1.

Genes: C_linearis_contig32_8565_1, C_linearis_contig43_10619_1, C_linearis_contig45_10946_1, C_linearis_contig23_5858_1, C_linearis_contig2_5004_1, C_linearis_contig66_13909_1, C_linearis_contig66_13906_1, C_linearis_contig112_1516_1, C_linearis_contig107_1041_1